1-deoxy-D-xylulose 5-phosphate biosynthesis in Maribacter algicola

Class: Metabolic intermediate biosynthesis. Proteins placed by automatic annotation (unreviewed entries).

Sub-pathway: 1-deoxy-D-xylulose 5-phosphate from D-glyceraldehyde 3-phosphate and pyruvate
Step 1 of 1: 1-deoxy-D-xylulose-5-phosphate synthase (EC 2.2.1.7). Genes: dxs (DZC72_04480, A0A426RP81)
  D-glyceraldehyde 3-phosphate + pyruvate + H(+) = 1-deoxy-D-xylulose 5-phosphate + CO2 [RHEA:12605]
